Organism: Roseivivax jejudonensis. Proteins placed by automatic annotation (unreviewed entries).

Sub-pathway: protein N(6)-(lipoyl)lysine from octanoyl-[acyl-carrier-protein]
Step 1 of 2: lipoyl(octanoyl) transferase (EC 2.3.1.181). Genes: lipB (ROJ8625_01834, A0A1X6Z2U1)
  octanoyl-[ACP] + L-lysyl-[protein] = N(6)-octanoyl-L-lysyl-[protein] + holo-[ACP] + H(+) [RHEA:17665]
Step 2 of 2: lipoyl synthase (EC 2.8.1.8). Genes: lipA (ROJ8625_01752, A0A1X6Z1S1)
  [[Fe-S] cluster scaffold protein carrying a second [4Fe-4S](2+) cluster] + N(6)-octanoyl-L-lysyl-[protein] + 2 oxidized [2Fe-2S]-[ferredoxin] + 2 S-adenosyl-L-methionine + 4 H(+) = [[Fe-S] cluster scaffold protein] + N(6)-[(R)-dihydrolipoyl]-L-lysyl-[protein] + 4 Fe(3+) + 2 hydrogen sulfide + 2 5'-deoxyadenosine + 2 L-methionine + 2 reduced [2Fe-2S]-[ferredoxin] [RHEA:16585]

Pathway: protein lipoylation via endogenous pathway (protein modification) in Roseivivax jejudonensis.
